Lipopolysaccharide biosynthesis in Pseudodesulfovibrio senegalensis

Class: Bacterial outer membrane biogenesis. Proteins placed by automatic annotation (unreviewed entries).

Member: 3-deoxy-8-phosphooctulonate synthase (EC 2.5.1.55). Genes: kdsA (F8A88_05820, A0A6N6N7V1)
  D-arabinose 5-phosphate + phosphoenolpyruvate + H2O = 3-deoxy-alpha-D-manno-2-octulosonate-8-phosphate + phosphate [RHEA:14053]
